Organism: Chromohalobacter marismortui. Proteins placed by automatic annotation (unreviewed entries).

Sub-pathway: phosphatidylethanolamine from CDP-diacylglycerol
Step 2 of 2: phosphatidylserine decarboxylase (EC 4.1.1.65). Genes: psd (C8E00_10693, A0A4R7NII8)
  a 1,2-diacyl-sn-glycero-3-phospho-L-serine + H(+) = a 1,2-diacyl-sn-glycero-3-phosphoethanolamine + CO2 [RHEA:20828]

Pathway: phosphatidylethanolamine biosynthesis (phospholipid metabolism) in Chromohalobacter marismortui.
